Carnitine metabolism in Labrys okinawensis

Class: Amine and polyamine metabolism. Proteins placed by automatic annotation (unreviewed entries).

Member: carnitine 3-dehydrogenase (EC 1.1.1.108). Genes: C5L14_22615 (A0A2S9Q7D4)
  carnitine + NAD(+) = 3-dehydrocarnitine + NADH + H(+) [RHEA:19265]
